DTTP biosynthesis in Ladona fulva

Class: Pyrimidine metabolism. Proteins placed by automatic annotation (unreviewed entries).

Member: thymidylate synthase (EC 2.1.1.45). Genes: J437_LFUL002259 (A0A8K0JYQ4), J437_LFUL002258 (A0A8K0NX06)
  dUMP + (6R)-5,10-methylene-5,6,7,8-tetrahydrofolate = 7,8-dihydrofolate + dTMP [RHEA:12104]
